1,4-dihydroxy-2-naphthoate biosynthesis in Phytohabitans rumicis

Class: Quinol/quinone metabolism. Proteins placed by automatic annotation (unreviewed entries).

Other members. Genes: menC (Prum_060350, A0A6V8L557)
